One subsystem of Gut microbiome atlas model msp_0930, a genome-scale metabolic model of unclassified Lachnospiraceae (metagenomic species pangenome msp_0930): 17 reactions.
The model file names no subsystems; reactions are grouped by the subsystem or pathway that their identifiers have in BiGG, VMH, KEGG or MetaCyc, so a group may be only a fragment of its pathway.

1. L-2-Aminoadipate:2-oxoglutarate aminotransferase, EC 2.6.1.39
   2-Oxoglutarate + L-2-Aminoadipate <-> L-Glutamate + 2-Oxoadipate  (cytosol)

2. Acetyl-L,L-diaminopimelate aminotransferase, EC 2.6.1.-
   2-Oxoglutarate + N-acetyl-LL-2,6-diaminopimelate <-> L-Glutamate + L-2-Acetamido-6-oxopimelate  (cytosol)

3. N-Succinyl-L-2,6-diaminoheptanedioate:2-ocoglytarate, EC 2.6.1.17
   2-Oxoglutarate + N-Succinyl-L-2,6-diaminopimelate <-> L-Glutamate + N-Succinyl-L-2-amino-6-oxopimelate  (cytosol)

4. Acetyl-CoA:L-2,3,4,5-tetrahydrodipicolinate N2-acetyltransferase, EC 2.3.1.89
   H2O + Acetyl-CoA + tetrahydrodipicolinate <-> CoA + L-2-Acetamido-6-oxopimelate  (cytosol)

5. N6-Acetyl-LL-2,6-diaminoheptanedioate amidohydrolase, EC 3.5.1.47
   H2O + N-acetyl-LL-2,6-diaminopimelate -> Acetate + LL-2,6-Diaminopimelate  (cytosol)

6. N-Succinyl-LL-2,6-diaminoheptanedioate amidohydrolase, EC 3.5.1.18
   H2O + N-Succinyl-L-2,6-diaminopimelate <-> Succinate + LL-2,6-Diaminopimelate  (cytosol)

7. LL-2,6-Diaminoheptanedioate 2-epimerase, EC 5.1.1.7
   LL-2,6-Diaminopimelate <-> meso-2,6-Diaminopimelate  (cytosol)

8. meso-2,6-Diaminoheptanedioate carboxy-lyase, EC 4.1.1.20
   H+ + meso-2,6-Diaminopimelate -> CO2 + L-Lysine  (cytosol)

9. N6-(L-1,3-Dicarboxypropyl)-L-lysine:NAD+ oxidoreductase, EC 1.5.1.7
   NADH + 2-Oxoglutarate + L-Lysine + H+ -> H2O + NAD + Saccharopine  (cytosol)

10. meso-2,6-diaminoheptanedioate:NADP+ oxidoreductase (deaminating), EC 1.4.1.16
   H2O + NADP + meso-2,6-Diaminopimelate <-> NADPH + NH3 + H+ + L-2-Amino-6-oxopimelate  (cytosol)

11. UDP-N-acetylmuramoyl-L-alanyl-D-glutamate:meso-2,6-, EC 6.3.2.13
   ATP + meso-2,6-Diaminopimelate + UDP-N-acetylmuramoyl-L-alanyl-D-glutamate -> ADP + Phosphate + H+ + UDP-N-acetylmuramoyl-L-alanyl-D-gamma-glutamyl-meso-2-6-diaminopimelate  (cytosol)

12. UDP-N-acetylmuramoyl-L-alanyl-D-glutamyl-meso-2,6-, EC 6.3.2.10, 6.3.2.15
   ATP + Ala-Ala + UDP-N-acetylmuramoyl-L-alanyl-D-gamma-glutamyl-meso-2-6-diaminopimelate -> ADP + Phosphate + H+ + UDP-N-acetylmuramoyl-L-alanyl-D-glutamyl-6-carboxy-L-lysyl-D-alanyl- D-alanine  (cytosol)

13. LL-2,6-diaminoheptanedioate:2-oxoglutarate aminotransferase, EC 2.6.1.83
   2-Oxoglutarate + LL-2,6-Diaminopimelate -> H2O + L-Glutamate + H+ + tetrahydrodipicolinate  (cytosol)

14. 2,3,4,5-Tetrahydrodipicolinate:NAD+ oxidoreductase, EC 1.3.1.26
   NAD + tetrahydrodipicolinate <-> NADH + H+ + Dihydrodipicolinate  (cytosol)

15. 2,3,4,5-Tetrahydrodipicolinate:NADP+ oxidoreductase, EC 1.3.1.26
   NADP + tetrahydrodipicolinate <-> NADPH + H+ + Dihydrodipicolinate  (cytosol)

16. 2-Hydroxybutane-1,2,4-tricarboxylate hydro-lyase, EC 4.2.1.36, 4.2.1.79
   Homocitrate <-> H2O + cis-Homoaconitate  (cytosol)

17. Homoisocitrate hydro-lyase, EC 4.2.1.36
   Homoisocitrate <-> H2O + cis-Homoaconitate  (cytosol)

Subsystem: Lysine biosynthesis